Organism: Mycobacterium dioxanotrophicus. Proteins placed by automatic annotation (unreviewed entries).

Sub-pathway: acetoacetate and fumarate from L-phenylalanine
Step 4 of 6: homogentisate 1,2-dioxygenase (EC 1.13.11.5). Genes: hmgA (BTO20_12715, A0A1Y0C2H6)
  homogentisate + O2 = 4-maleylacetoacetate + H(+) [RHEA:15449]

Not placed at a step:
Other members. Genes: BTO20_12720 (A0A1Y0C2K9)

Pathway: L-phenylalanine degradation (amino-acid degradation) in Mycobacterium dioxanotrophicus.
